Pathway: Chlorocyclohexane and chlorobenzene degradation - Streptomyces xanthii
KEGG pathway sxn00361
Organism: Streptomyces xanthii (Prokaryotes > Bacteria > Actinomycetota > Streptomyces)
Derived from the reference map by orthology, which does not show that the pathway is active here.
Class: Metabolism > Xenobiotics biodegradation and metabolism

## Reactions
* 2-Chloromaleylacetate => 2-Maleylacetate. 2-Chloromaleylacetate + NADH <=> 2-Maleylacetate + NAD+ + Cl- (R05355, EC 1.3.1.32). Catalysed by maleylacetate reductase: IAG42_02975.
* 1,3,4,6-Tetrachloro-1,4-cyclohexadiene => 2,4,5-Trichloro-2,5-cyclohexadiene-1-ol. 1,3,4,6-Tetrachloro-1,4-cyclohexadiene + H2O <=> 2,4,5-Trichloro-2,5-cyclohexadiene-1-ol + Hydrochloric acid (R05369, EC 3.8.1.5). Catalysed by haloalkane dehalogenase: IAG42_01080.
* 2,4,5-Trichloro-2,5-cyclohexadiene-1-ol => 2,5-Dichloro-2,5-cyclohexadiene-1,4-diol. 2,4,5-Trichloro-2,5-cyclohexadiene-1-ol + H2O <=> 2,5-Dichloro-2,5-cyclohexadiene-1,4-diol + Hydrochloric acid (R05370, EC 3.8.1.5). Catalysed by haloalkane dehalogenase: IAG42_01080.
* Benzene-1,2,4-triol => 2-Maleylacetate. Benzene-1,2,4-triol + Oxygen <=> 2-Maleylacetate (R03891, EC 1.13.11.37). Catalysed by hydroxyquinol 1,2-dioxygenase: IAG42_02970.
* 2,5-Dichloro-carboxymethylenebut-2-en-4-olide => 2,5-Dichloro-4-oxohex-2-enedioate. 2,5-Dichloro-carboxymethylenebut-2-en-4-olide + H2O <=> 2,5-Dichloro-4-oxohex-2-enedioate (R06835, EC 3.1.1.45). Catalysed by carboxymethylenebutenolidase: IAG42_16030, IAG42_24070, IAG42_32020.
* 2,5-Dichloro-4-oxohex-2-enedioate => 2-Chloro-3-oxoadipate. 2,5-Dichloro-4-oxohex-2-enedioate + 2 NADH + 2 H+ <=> 2-Chloro-3-oxoadipate + Hydrochloric acid + 2 NAD+ (R06848, EC 1.3.1.32). Catalysed by maleylacetate reductase: IAG42_02975.
* cis-2-Chloro-4-carboxymethylenebut-2-en-1,4-olide => 2-Chloromaleylacetate. cis-2-Chloro-4-carboxymethylenebut-2-en-1,4-olide + H2O <=> 2-Chloromaleylacetate (R05511, EC 3.1.1.45). Catalysed by carboxymethylenebutenolidase: IAG42_16030, IAG42_24070, IAG42_32020.
* trans-4-Carboxymethylenebut-2-en-4-olide => 2-Maleylacetate. trans-4-Carboxymethylenebut-2-en-4-olide + H2O <=> 2-Maleylacetate (R06838, EC 3.1.1.45). Catalysed by carboxymethylenebutenolidase: IAG42_16030, IAG42_24070, IAG42_32020.
* cis-4-Carboxymethylenebut-2-en-4-olide => 2-Maleylacetate. cis-4-Carboxymethylenebut-2-en-4-olide + H2O <=> 2-Maleylacetate (R03893, EC 3.1.1.45). Catalysed by carboxymethylenebutenolidase: IAG42_16030, IAG42_24070, IAG42_32020.
* Protoanemonin => cis-Acetylacrylate. Protoanemonin + H2O <=> cis-Acetylacrylate (R05510, EC 3.1.1.45). Catalysed by carboxymethylenebutenolidase: IAG42_16030, IAG42_24070, IAG42_32020.
* beta-1,2,3,4,5,6-Hexachlorocyclohexane => beta-2,3,4,5,6-Pentachlorocyclohexanol. beta-1,2,3,4,5,6-Hexachlorocyclohexane + H2O <=> beta-2,3,4,5,6-Pentachlorocyclohexanol + Hydrochloric acid (R07669, EC 3.8.1.5). Catalysed by haloalkane dehalogenase: IAG42_01080.
* beta-2,3,4,5,6-Pentachlorocyclohexanol => beta-2,3,5,6-Tetrachloro-1,4-cyclohexanediol. beta-2,3,4,5,6-Pentachlorocyclohexanol + H2O <=> beta-2,3,5,6-Tetrachloro-1,4-cyclohexanediol + Hydrochloric acid (R07670, EC 3.8.1.5). Catalysed by haloalkane dehalogenase: IAG42_01080.
* 2,3,5-Trichlorodienelactone => 2,3,5-Trichloromaleylacetate. 2,3,5-Trichlorodienelactone + H2O <=> 2,3,5-Trichloromaleylacetate (R09136, EC 3.1.1.45). Catalysed by carboxymethylenebutenolidase: IAG42_16030, IAG42_24070, IAG42_32020.
* 2,3,5-Trichloromaleylacetate => 2,4-Dichloro-3-oxoadipate. 2,3,5-Trichloromaleylacetate + 2 NADH + 2 H+ <=> 2,4-Dichloro-3-oxoadipate + 2 NAD+ + Hydrochloric acid (R09137, EC 1.3.1.32). Catalysed by maleylacetate reductase: IAG42_02975.
* 2,3,5-Trichloromaleylacetate => 2,4-Dichloro-3-oxoadipate. 2,3,5-Trichloromaleylacetate + 2 NADPH + 2 H+ <=> 2,4-Dichloro-3-oxoadipate + 2 NADP+ + Hydrochloric acid (R09138, EC 1.3.1.32). Catalysed by maleylacetate reductase: IAG42_02975.

## Compounds on the reference map, across all species
CO2; Succinate; Catechol; Phenol; Glycolate; Hydroquinone; 2-Hydroxymuconate semialdehyde; Benzene; 4-Chlorophenol; 2-Maleylacetate; 4-Chlorocatechol; Pentachlorophenol; 2,4-Dichlorophenol; Benzene-1,2,4-triol; 3,5-Dichlorocatechol; Tetrachlorohydroquinone; 2-Chloro-cis,cis-muconate; 3-Chloro-cis,cis-muconate; 2,4-Dichlorophenoxyacetate; 2,4-Dichloro-cis,cis-muconate; cis-1,2-Dihydrobenzene-1,2-diol; cis-4-Carboxymethylenebut-2-en-4-olide; 2-Chloro-2,5-dihydro-5-oxofuran-2-acetate; cis-2-Chloro-4-carboxymethylenebut-2-en-1,4-olide; trans-2-Chloro-4-carboxymethylenebut-2-en-1,4-olide; 3-Chlorocatechol; 6-Chlorobenzene-1,2,4-triol; 2-Chloromaleylacetate; 1,2,4-Trichlorobenzene; gamma-Pentachlorocyclohexene; 1,3,4,6-Tetrachloro-1,4-cyclohexadiene; 2,4,5-Trichloro-2,5-cyclohexadiene-1-ol; 2,5-Dichloro-2,5-cyclohexadiene-1,4-diol; 2,5-Dichlorohydroquinone; Chlorohydroquinone; 2,5-Dichlorophenol; cis,cis-4-Hydroxymuconic semialdehyde; Chloroacetic acid; beta-1,2,3,4,5,6-Hexachlorocyclohexane; delta-3,4,5,6-Tetrachlorocyclohexene; Chlorobenzene; Lindane; 4-Chlorophenoxyacetate; 5-Chloro-2-hydroxymuconic semialdehyde; Protoanemonin; cis-Acetylacrylate; 1,4-Dichlorobenzene; 3,6-Dichloro-cis-1,2-dihydroxycyclohexa-3,5-diene; 3,6-Dichlorocatechol; 2,5-Dichloro-cis,cis-muconate; 2,6-Dichlorophenol; 2,6-Dichlorohydroquinone; 2,4,6-Trichlorophenol; 2,3,6-Trichlorohydroquinone; 2,4,5-Trichlorophenoxyacetic acid; 2,4,5-Trichlorophenol; 5-Chloro-1,2,4-trihydroxybenzene; 2-Hydroxy-1,4-benzoquinone; 5,6-Dichloro-1,3-cyclohexadiene; 3,4,6-Trichlorocatechol; 3,4,6-Trichloro-cis-1,2-dihydroxycyclohexa-3,5-diene; 2,3,5-Trichloro-cis,cis-muconate; 2,5-Dichloro-carboxymethylenebut-2-en-4-olide; 2,5-Dichloro-4-oxohex-2-enedioate; 2-Chloro-3-oxoadipate; 3-Chloro-cis-1,2-dihydroxycyclohexa-3,5-diene; trans-4-Carboxymethylenebut-2-en-4-olide; 2,4-Dichloroaniline; 4-Chloroaniline; beta-2,3,4,5,6-Pentachlorocyclohexanol; beta-2,3,5,6-Tetrachloro-1,4-cyclohexanediol; 3-Chloro-2-hydroxymuconic semialdehyde; 1,2,3,4-Tetrachlorobenzene; cis-Chlorobenzene dihydrodiol; Tetrachlorocatechol; Tetrachloro-cis,cis-muconate; 2,3,5-Trichlorodienelactone; 2,3,5-Trichloromaleylacetate; 2,4-Dichloro-3-oxoadipate; Chloranil; 2,6-Dichloro-p-benzoquinone; 2,5-Dichloro-p-benzoquinone; 5-Chloro-2-hydroxy-p-benzoquinone

## Related pathways
* Citrate cycle (TCA cycle); Benzoate degradation; Glyoxylate and dicarboxylate metabolism
